Organism: Orlajensenia leifsoniae. Proteins placed by automatic annotation (unreviewed entries).

Other members. Genes: E4M00_16795 (A0A4Y9QUA4)

Pathway: glycosylphosphatidylinositol-anchor biosynthesis (glycolipid biosynthesis) in Orlajensenia leifsoniae.
